# Biosynthesis of various plant secondary metabolites - Providencia heimbachae
KEGG pathway phei00999
Organism: Providencia heimbachae (Prokaryotes > Bacteria > Enterobacteria > Providencia)
The steps and any description are KEGG's general ones. This genome's genes are matched to them by orthology.
Class: Metabolism > Biosynthesis of other secondary metabolites

[Reactions]
- L-Methionine => S-Adenosyl-L-methionine. Orthophosphate + Diphosphate + S-Adenosyl-L-methionine <=> ATP + L-Methionine + H2O (R00177, EC 2.5.1.6). Catalysed by S-adenosylmethionine synthetase: metK (NCTC12003_01216).
- 3-Dehydroshikimate => 3,5-Dehydroshikimate. 3-Dehydroshikimate + NADP+ <=> 3,5-Dehydroshikimate + NADPH + H+ (R12885, EC 1.1.1.25). Catalysed by shikimate dehydrogenase: aroE (NCTC12003_03763).

[Compounds on the reference map, across all species]
S-Adenosyl-L-methionine; Acetyl-CoA; Oxaloacetate; L-Aspartate; L-Methionine; Phosphoenolpyruvate; L-Tryptophan; L-Phenylalanine; L-Tyrosine; Malonyl-CoA; Anthranilate; Agmatine; p-Coumaroyl-CoA; Chorismate; Prephenate; Caffeoyl-CoA; Geranylgeranyl diphosphate; Feruloyl-CoA; trans-Cinnamate; trans,trans-Farnesyl diphosphate; Indole; Shikimate; Coniferyl alcohol; Squalene; Bergaptol; Xanthotoxol; (S)-2,3-Epoxysqualene; 1-O-Galloyl-beta-D-glucose; 3-(2-Hydroxyphenyl)propanoate; Gallate; Scopolin; Bergapten; Scopoletin; trans-2-Hydroxycinnamate; Xanthotoxin; Isopimpinellin; Dihydrocoumarin; 3-Dehydroshikimate; 5-Hydroxyxanthotoxin; Indoleglycerol phosphate; p-Coumaroylagmatine; Pentagalloylglucose; DIMBOA-glucoside; trans-beta-D-Glucosyl-2-hydroxycinnamate; Nicotianamine; (+)-Pinoresinol; cis-2-Hydroxycinnamate; cis-beta-D-Glucosyl-2-hydroxycinnamate; Coumarin; Zeaxanthin; Dronabinol; Cannabidiol; Gramine; Hordatine A; Hordatine B; Crocetin; Crocin; beta-Amyrin; Echinocystic acid; Ginsenoside Rg1; Quillaic acid; Angelicin; Esculetin; Fraxetin; Marmesin; Psoralen; Scoparone; Umbelliferone; Deoxypodophyllotoxin; Dihydroanhydropodorhizol; Lariciresinol; Matairesinol; Cannabidiolic acid; Podophyllotoxin; 3-Hydroxyindolin-2-one; Indolin-2-one; 2'-Deoxymugineic acid; 3''-Deamino-3''-oxonicotianamine; Mugineic acid; 3-Epihydroxymugineic acid; 3-Epihydroxy-2'-deoxymugineic acid; HBOA; DIBOA; DIBOA-glucoside; Picrocrocin; Safranal; Oleanolic acid; trans-Crocetin (beta-D-glucosyl) (beta-D-gentibiosyl) ester; TRIBOA-glucoside; Isoscopoletin; Osthenol; Demethylsuberosin; Secoisolariciresinol; Feruloylagmatine; (+)-Columbianetin; Crocetin dialdehyde; (3S)-3-Hydroxycyclocitral; Dammarenediol-II; beta-D-Glucosyl crocetin; Bis(beta-D-glucosyl) crocetin; beta-D-Gentiobiosyl crocetin; Cannabigerolate; 3,5,7-Trioxododecanoyl-CoA; 2,4-Dihydroxy-6-pentylbenzoate; (-)-Lariciresinol; (-)-Pinoresinol; (+)-Secoisolariciresinol; Ginsenoside Rb1; Protopanaxadiol; Protopanaxatriol; Ginsenoside Rd; Ginsenoside Rg3; Ginsenoside F2; Ginsenoside F1; beta-Citraurin; Bursehernin; (-)-5'-Demethylyatein; Pluviatolide; 6-Hydroxyferuloyl-CoA; 3-(Aminomethyl)indole; (1H-Indol-3-yl)-N-methylmethanamine; Delta9-Tetrahydrocannabinolate; Sideretin; 2,4-Dihydroxycinnamoyl-CoA; Ginsenoside C-K; (20S)-Ginsenoside Rh2; Ginsenoside Rh1; Bergamottin; Epoxybergamottin; 6',7'-Dihydroxybergamottin; 3,5-Dehydroshikimate; 5,8-Dihydroxypsoralen; 8-Hydroxybergapten; 6,7,8-Trihydroxycoumarin; Quillaic acid 3-O-beta-D-glucuronide; Quillaic acid 3-O-beta-D-galactosyl-1,2-beta-D-glucuronide; Quillaic acid 3-O-beta-D-xylosyl-1,3-(beta-D-galactosyl-1,2)-beta-D-glucuronide; Quillaic acid 3-O-alpha-L-rhamnosyl-1,3-(beta-D-galactosyl-1,2)-beta-D-glucuronide; Quillaic acid 3-O-beta-D-xylosyl-1,3-(beta-D-galactosyl-1,2)-beta-D-glucuronide-28-O-beta-D-fucoside; Quillaic acid 3-O-alpha-L-rhamnosyl-1,3-(beta-D-galactosyl-1,2)-beta-D-glucuronide-28-O-beta-D-fucoside; Quillaic acid 3-O-beta-D-xylosyl-1,3-(beta-D-galactosyl-1,2)-beta-D-glucuronide-28-O-alpha-L-rhamnosyl-1,2-beta-D-fucoside; Quillaic acid 3-O-alpha-L-rhamnosyl-1,3-(beta-D-galactosyl-1,2)-beta-D-glucuronide-28-O-alpha-L-rhamnosyl-1,2-beta-D-fucoside; Quillaic acid 3-O-beta-D-xylosyl-1,3-(beta-D-galactosyl-1,2)-beta-D-glucuronide-28-O-beta-D-xylosyl-1,4-alpha-L-rhamnosyl-1,2-beta-D-fucoside; Quillaic acid 3-O-alpha-L-rhamnosyl-1,3-(beta-D-galactosyl-1,2)-beta-D-glucuronide-28-O-beta-D-xylosyl-1,4-alpha-L-rhamnosyl-1,2-beta-D-fucoside; Quillaic acid 3-O-beta-D-xylosyl-1,3-(beta-D-galactosyl-1,2)-beta-D-glucuronide-28-O-beta-D-xylosyl-1,3-beta-D-xylosyl-1,4-alpha-L-rhamnosyl-1,2-beta-D-fucoside; Quillaic acid 3-O-alpha-L-rhamnosyl-1,3-(beta-D-galactosyl-1,2)-beta-D-glucuronide-28-O-beta-D-xylosyl-1,3-beta-D-xylosyl-1,4-alpha-L-rhamnosyl-1,2-beta-D-fucoside; Quillaic acid 3-O-beta-D-xylosyl-1,3-(beta-D-galactosyl-1,2)-beta-D-glucuronide-28-O-beta-D-apiosyl-1,3-beta-D-xylosyl-1,4-alpha-L-rhamnosyl-1,2-beta-D-fucoside; Quillaic acid 3-O-alpha-L-rhamnosyl-1,3-(beta-D-galactosyl-1,2)-beta-D-glucuronide-28-O-beta-D-apiosyl-1,3-beta-D-xylosyl-1,4-alpha-L-rhamnosyl-1,2-beta-D-fucoside; Quillaic acid 3-O-beta-D-xylosyl-1,3-(beta-D-galactosyl-1,2)-beta-D-glucuronide 28-O-beta-D-apiosyl-1,3-beta-D-xylosyl-1,4-(beta-D-glucosyl-1,3)-alpha-L-rhamnosyl-1,2-(alpha-L-rhamnosyl-1,3)-4-O-acetyl-beta-D-fucoside

[Related pathways]
- Glycolysis / Gluconeogenesis; Citrate cycle (TCA cycle); Cysteine and methionine metabolism; Phenylalanine, tyrosine and tryptophan biosynthesis; Terpenoid backbone biosynthesis
